# Cell wall organisation > cutin and suberin > cuticular lipid formation > alkane-forming pathway > CER1-CER3 alkane-forming complex > electron supply module > NADH:cytochrome-b5 reductase (CBR)

Organism: Medicago truncatula
Source: MapMan bin assignment (PLAZA 5.0)

Genes assigned to this bin (4):
- Medtr3g479590
- Medtr3g079510
- Medtr7g087090
- Medtr8g044160

Identifier: 21.9.1.7.1.3.1
Parent bin: Cell wall organisation > cutin and suberin > cuticular lipid formation > alkane-forming pathway > CER1-CER3 alkane-forming complex > electron supply module
